Non-homologous end-joining - Curtobacterium sp. BH-2-1-1
KEGG pathway cub03450
Organism: Curtobacterium sp. BH-2-1-1 (Prokaryotes > Bacteria > Actinomycetota > Curtobacterium)
Projected from a reference pathway through KEGG orthologs, so not all of it need apply to this organism.
Class: Genetic Information Processing > Replication and repair

Nonhomologous end joining (NHEJ) eliminates DNA double-strand breaks (DSBs) by direct ligation. NHEJ involves binding of the KU heterodimer to double-stranded DNA ends, recruitment of DNA-PKcs (MRX complex in yeast), processing of ends, and recruitment of the DNA ligase IV (LIG4)-XRCC4 complex, which brings about ligation. A recent study shows that bacteria accomplish NHEJ using just two proteins (Ku and DNA ligase), whereas eukaryotes require many factors. NHEJ repairs DSBs at all stages of the cell cycle, bringing about the ligation of two DNA DSBs without the need for sequence homology, and so is error-prone.

## Genes
* BJK06_06475: Ku protein [K10979]
* BJK06_06465: ATP-dependent DNA ligase [K01971; EC 6.5.1.1]
